Organism: Helicobacter cholecystus. Proteins placed by automatic annotation (unreviewed entries).

Member: 3-deoxy-8-phosphooctulonate synthase (EC 2.5.1.55). Genes: kdsA (CQA62_01755, A0A3D8IYY1)
  D-arabinose 5-phosphate + phosphoenolpyruvate + H2O = 3-deoxy-alpha-D-manno-2-octulosonate-8-phosphate + phosphate [RHEA:14053]

Pathway: lipopolysaccharide biosynthesis (bacterial outer membrane biogenesis) in Helicobacter cholecystus.
